Organism: Candidatus Kinetoplastidibacterium stringomonadis TCC290E. Proteins placed by automatic annotation (unreviewed entries).

Sub-pathway: succinate from succinyl-CoA (ligase route)
Step 1 of 1: succinate--CoA ligase (ADP-forming) (EC 6.2.1.5); succinate--CoA ligase (GDP-forming) (EC 6.2.1.4). Genes: sucD (CONE_0426, M1LRQ3), sucC (CONE_0425, M1LVW4)
  succinate + ATP + CoA = succinyl-CoA + ADP + phosphate [RHEA:17661]
  GTP + succinate + CoA = succinyl-CoA + GDP + phosphate [RHEA:22120]

Pathway: tricarboxylic acid cycle (carbohydrate metabolism) in Candidatus Kinetoplastidibacterium stringomonadis TCC290E.
